Atrazine degradation - Burkholderia sp. YI23
KEGG pathway byi00791
Organism: Burkholderia sp. YI23 (Prokaryotes > Bacteria > Betaproteobacteria > Burkholderia)
Projected from a reference pathway through KEGG orthologs, so not all of it need apply to this organism.
Class: Metabolism > Xenobiotics biodegradation and metabolism

Reactions
  Urea => CO2. Urea + H2O <=> CO2 + 2 Ammonia (R00131, EC 3.5.1.5). Catalysed by urease subunit alpha: BYI23_A020270; urease subunit beta: BYI23_A020260; urease subunit gamma: BYI23_A020250.
  Urea => Urea-1-carboxylate. ATP + Urea + HCO3- <=> ADP + Orthophosphate + Urea-1-carboxylate (R00774, EC 6.3.4.6). Catalysed by urea/guanidine carboxylase: BYI23_C008280.
  Urea-1-carboxylate => CO2. Urea-1-carboxylate + H2O <=> 2 CO2 + 2 Ammonia (R00005, EC 3.5.1.54). Catalysed by allophanate hydrolase: BYI23_C008290.
  Urea => HCO3-. Urea + 2 H2O <=> HCO3- + 2 Ammonia (R13420, EC 3.5.1.5). Catalysed by urease subunit alpha: BYI23_A020270; urease subunit beta: BYI23_A020260; urease subunit gamma: BYI23_A020250.
  ATP + Guanidine + HCO3- <=> ADP + Orthophosphate + Carboxyguanidine (R13626, EC 6.3.4.26). Catalysed by urea/guanidine carboxylase: BYI23_C008280.
